Pathway: Phenylpropanoid biosynthesis - Durio zibethinus (durian)
KEGG pathway dzi00940
Organism: Durio zibethinus (durian) (Eukaryotes > Plants > Eudicots > Mallow family)
The steps and any description are KEGG's general ones. This genome's genes are matched to them by orthology.
Class: Metabolism > Biosynthesis of other secondary metabolites

Phenylpropanoids are a group of plant secondary metabolites derived from phenylalanine and having a wide variety of functions both as structural and signaling molecules. Phenylalanine is first converted to cinnamic acid by deamination. It is followed by hydroxylation and frequent methylation to generate coumaric acid and other acids with a phenylpropane (C6-C3) unit. Reduction of the CoA-activated carboxyl groups of these acids results in the corresponding aldehydes and alcohols. The alcohols are called monolignols, the starting compounds for biosynthesis of lignin.

Monolignol biosynthesis, phenylalanine/tyrosine => monolignol (module M00039, complete in this genome)
Step 1: L-Phenylalanine => trans-Cinnamate. L-Phenylalanine <=> trans-Cinnamate + Ammonia (R00697, EC 4.3.1.24). Catalysed by phenylalanine ammonia-lyase: 111295400, 111296683, 111284826, 111286787, 111293967, 111296231, 111311841, 111310322.
Step 2: trans-Cinnamate => 4-Coumarate. trans-Cinnamate + [Reduced NADPH---hemoprotein reductase] + Oxygen <=> 4-Coumarate + [Oxidized NADPH---hemoprotein reductase] + H2O (R02253, EC 1.14.14.91). Catalysed by trans-cinnamate 4-monooxygenase: 111285045, 111301778, 111285451, 111310044.
Step 3: New starting compound: L-Tyrosine => 4-Coumarate. Reaction R00737. No gene is listed for this step.
Step 4: 4-Coumarate => p-Coumaroyl-CoA. ATP + 4-Coumarate + CoA <=> AMP + Diphosphate + p-Coumaroyl-CoA (R01616, EC 6.2.1.12). Catalysed by 4-coumarate--CoA ligase: 111315901, 111286142, 111280909, 111285230, 111294030, 111281047, 111277733, 111303426, 111303525, 111279044, ACOS5 (111317498), 111274763, 111301477, 111291061, 111317475, 111284840.
Step 5: p-Coumaroyl-CoA => 4-Hydroxycinnamyl aldehyde. 4-Hydroxycinnamyl aldehyde + CoA + NADP+ <=> p-Coumaroyl-CoA + NADPH + H+ (R01615, EC 1.2.1.44). Catalysed by cinnamoyl-CoA reductase: 111278784, 111281115, 111280911, 111274390.
Step 6: 4-Hydroxycinnamyl aldehyde => 4-Coumaryl alcohol. 4-Hydroxycinnamyl aldehyde + NADPH + H+ <=> 4-Coumaryl alcohol + NADP+ (R07437, EC 1.1.1.195). Catalysed by cinnamyl-alcohol dehydrogenase: 111281780, 111279610, 111308982, 111291051, 111300650, 111311424; cinnamyl-alcohol dehydrogenase: 111274109, 111278566, 111275407.
Step 7: From the product of step 4: p-Coumaroyl-CoA => 4-Coumaroylshikimate. p-Coumaroyl-CoA + Shikimate <=> CoA + 4-Coumaroylshikimate (R02416, EC 2.3.1.133). Catalysed by shikimate O-hydroxycinnamoyltransferase: 111274376, 111302886, 111288257, 111279632, 111306278, 111283035, 111278781, 111317685, 111277821, 111277822, 111287656, 111289953, 111317468, 111317469, 111282809, 111288103.
Step 8: 4-Coumaroylshikimate => 5-O-Caffeoylshikimic acid. 4-Coumaroylshikimate + [Reduced NADPH---hemoprotein reductase] + Oxygen <=> 5-O-Caffeoylshikimic acid + [Oxidized NADPH---hemoprotein reductase] + H2O (R06582, EC 1.14.14.96). Catalysed by 5-O-(4-coumaroyl)-D-quinate 3'-monooxygenase: CYP98A3 (111293639).
Step 9: 5-O-Caffeoylshikimic acid => Caffeoyl-CoA. 5-O-Caffeoylshikimic acid + CoA <=> Caffeoyl-CoA + Shikimate (R07433, EC 2.3.1.133). Catalysed by shikimate O-hydroxycinnamoyltransferase: 111274376, 111302886, 111288257, 111279632, 111306278, 111283035, 111278781, 111317685, 111277821, 111277822, 111287656, 111289953, 111317468, 111317469, 111282809, 111288103.
Step 10: Caffeoyl-CoA => Feruloyl-CoA. S-Adenosyl-L-methionine + Caffeoyl-CoA <=> S-Adenosyl-L-homocysteine + Feruloyl-CoA (R01942, EC 2.1.1.104). Catalysed by caffeoyl-CoA O-methyltransferase: 111282333, 111284990, 111299150, 111307256, 111300742, 111308951, 111288091, 111296165.
Step 11: Feruloyl-CoA => Coniferyl aldehyde. Coniferyl aldehyde + CoA + NADP+ <=> Feruloyl-CoA + NADPH + H+ (R02193, EC 1.2.1.44). Catalysed by cinnamoyl-CoA reductase: 111278784, 111281115, 111280911, 111274390.
Step 12: Coniferyl aldehyde => Coniferyl alcohol. Coniferyl alcohol + NADP+ <=> Coniferyl aldehyde + NADPH + H+ (R02593, EC 1.1.1.195). Catalysed by cinnamyl-alcohol dehydrogenase: 111281780, 111279610, 111308982, 111291051, 111300650, 111311424; cinnamyl-alcohol dehydrogenase: 111274109, 111278566, 111275407.
Step 13: From the product of step 11: Coniferyl aldehyde => 5-Hydroxyconiferaldehyde. Coniferyl aldehyde + NADPH + H+ + Oxygen <=> 5-Hydroxyconiferaldehyde + NADP+ + H2O (R06572, EC 1.14.13.-). Catalysed by ferulate-5-hydroxylase: 111291905, 111308820, 111317224, 111300806.
Step 14: 5-Hydroxyconiferaldehyde => Sinapoyl aldehyde. 5-Hydroxyconiferaldehyde + S-Adenosyl-L-methionine <=> Sinapoyl aldehyde + S-Adenosyl-L-homocysteine (R06576, EC 2.1.1.68). Catalysed by caffeic acid 3-O-methyltransferase / acetylserotonin O-methyltransferase / flavone 3'-O-methyltransferase: OMT1 (111289581), 111279932, 111279472, 111297033, 111298242, 111294125, 111295573, 111277023, 111277024, 111296804, 111302720, 111302721.
Step 15: Sinapoyl aldehyde => Sinapyl alcohol. Sinapyl alcohol + NADP+ <=> Sinapoyl aldehyde + NADPH + H+ (R03918, EC 1.1.1.195). Catalysed by cinnamyl-alcohol dehydrogenase: 111281780, 111279610, 111308982, 111291051, 111300650, 111311424; cinnamyl-alcohol dehydrogenase: 111274109, 111278566, 111275407.

Further reactions
trans-Cinnamate => Cinnamoyl-CoA. ATP + trans-Cinnamate + CoA <=> AMP + Diphosphate + Cinnamoyl-CoA (R02255, EC 6.2.1.12). Catalysed by 4-coumarate--CoA ligase: 111315901, 111286142, 111280909, 111285230, 111294030, 111281047, 111277733, 111303426, 111303525, 111279044, ACOS5, 111274763, 111301477, 111291061, 111317475, 111284840.
Cinnamoyl-CoA => Cinnamaldehyde. Cinnamaldehyde + CoA + NADP+ <=> Cinnamoyl-CoA + NADPH + H+ (R02506, EC 1.2.1.44). Catalysed by cinnamoyl-CoA reductase: 111278784, 111281115, 111280911, 111274390.
Cinnamoyl-CoA => p-Coumaroyl-CoA. Cinnamoyl-CoA + [Reduced NADPH---hemoprotein reductase] + Oxygen <=> p-Coumaroyl-CoA + [Oxidized NADPH---hemoprotein reductase] + H2O (R08815, EC 1.14.14.91). Catalysed by trans-cinnamate 4-monooxygenase: 111285045, 111301778, 111285451, 111310044.
p-Coumaroyl-CoA => p-Coumaroyl quinic acid. p-Coumaroyl-CoA + Quinate <=> CoA + p-Coumaroyl quinic acid (R07432, EC 2.3.1.133). Catalysed by shikimate O-hydroxycinnamoyltransferase: 111274376, 111302886, 111288257, 111279632, 111306278, 111283035, 111278781, 111317685, 111277821, 111277822, 111287656, 111289953, 111317468, 111317469, 111282809, 111288103.
p-Coumaroyl quinic acid => Chlorogenate. p-Coumaroyl quinic acid + [Reduced NADPH---hemoprotein reductase] + Oxygen <=> Chlorogenate + [Oxidized NADPH---hemoprotein reductase] + H2O (R04342, EC 1.14.14.96). Catalysed by 5-O-(4-coumaroyl)-D-quinate 3'-monooxygenase: CYP98A3.
Chlorogenate => Caffeoyl-CoA. Caffeoyl-CoA + Quinate <=> CoA + Chlorogenate (R01945, EC 2.3.1.133). Catalysed by shikimate O-hydroxycinnamoyltransferase: 111274376, 111302886, 111288257, 111279632, 111306278, 111283035, 111278781, 111317685, 111277821, 111277822, 111287656, 111289953, 111317468, 111317469, 111282809, 111288103.
Caffeoyl-CoA => Caffeic aldehyde. Caffeic aldehyde + CoA + NADP+ <=> Caffeoyl-CoA + NADPH + H+ (R01941, EC 1.2.1.44). Catalysed by cinnamoyl-CoA reductase: 111278784, 111281115, 111280911, 111274390.
Caffeic aldehyde => Caffeyl alcohol. Caffeic aldehyde + NADPH + H+ <=> Caffeyl alcohol + NADP+ (R06571, EC 1.1.1.195). Catalysed by cinnamyl-alcohol dehydrogenase: 111281780, 111279610, 111308982, 111291051, 111300650, 111311424.
Caffeyl alcohol => Coniferyl alcohol. Caffeyl alcohol + S-Adenosyl-L-methionine <=> Coniferyl alcohol + S-Adenosyl-L-homocysteine (R06575, EC 2.1.1.68). Catalysed by caffeic acid 3-O-methyltransferase / acetylserotonin O-methyltransferase / flavone 3'-O-methyltransferase: OMT1, 111279932, 111279472, 111297033, 111298242, 111294125, 111295573, 111277023, 111277024, 111296804, 111302720, 111302721.
Coniferyl alcohol => Coniferin. UDP-glucose + Coniferyl alcohol <=> UDP + Coniferin (R02594, EC 2.4.1.111). Catalysed by coniferyl-alcohol glucosyltransferase: 111291807, 111292598, 111292602, 111316230, 111292185.
Coniferyl alcohol <=> Guaiacyl lignin (R02596, EC 1.11.1.7). Catalysed by peroxidase: 111308273, 111278478, 111307638, 111307639, 111307640, 111311043, 111288037, 111311425, 111287577, 111290518, 111292614, 111292625, 111292660, 111298597, 111314039, 111304021, 111304025, 111309670, 111282364, 111284571, 111285639, 111291984, 111294182, 111297732, 111299045, 111300167, 111290243, 111298347, 111301897, 111274525, 111288270, 111307209, 111307210, 111307212, 111307213, 111307214, 111307215, 111308363, 111308365, 111308367, 111281470, 111284872, 111302385, 111302386, 111315889, 111315890, 111283076, 111284369, 111287608, 111287613, 111288124, 111291695, 111292679, 111296160, 111308074, 111307445, 111307446, 111307447, 111307464, 111280008, 111282471, 111285653, 111285680, 111292073, 111310917, 111316982, 111317211, 111317409, 111317533, 111317534, 111317535, 111317560, 111317561, 111299575, 111300720, 111276997, 111285069, 111307216, 111307218, 111307219, 111307220, 111308368, PRXR1 (111275194), 111275195, 111277415, 111310014, 111295290, 111315950, 111279870, RHS18 (111285911), 111299997, 111308192, 111293477, 111276611, 111314189, 111314798, 111292610, 111298573, 111280537, 111286122, 111308483, 111287764; peroxiredoxin 6: 111294981, 111295009, 111279845, 111279846.
Coniferyl alcohol => 5-Hydroxyconiferyl alcohol. Coniferyl alcohol + NADPH + H+ + Oxygen <=> 5-Hydroxyconiferyl alcohol + NADP+ + H2O (R06573, EC 1.14.13.-). Catalysed by ferulate-5-hydroxylase: 111291905, 111308820, 111317224, 111300806.
5-Hydroxyconiferyl alcohol => Sinapyl alcohol. 5-Hydroxyconiferyl alcohol + S-Adenosyl-L-methionine <=> Sinapyl alcohol + S-Adenosyl-L-homocysteine (R06577, EC 2.1.1.68). Catalysed by caffeic acid 3-O-methyltransferase / acetylserotonin O-methyltransferase / flavone 3'-O-methyltransferase: OMT1, 111279932, 111279472, 111297033, 111298242, 111294125, 111295573, 111277023, 111277024, 111296804, 111302720, 111302721.
Sinapyl alcohol => Syringin. UDP-glucose + Sinapyl alcohol <=> UDP + Syringin (R03605, EC 2.4.1.111). Catalysed by coniferyl-alcohol glucosyltransferase: 111291807, 111292598, 111292602, 111316230, 111292185.
Sinapyl alcohol <=> Syringyl lignin (R03919, EC 1.11.1.7). Catalysed by peroxidase: 111308273, 111278478, 111307638, 111307639, 111307640, 111311043, 111288037, 111311425, 111287577, 111290518, 111292614, 111292625, 111292660, 111298597, 111314039, 111304021, 111304025, 111309670, 111282364, 111284571, 111285639, 111291984, 111294182, 111297732, 111299045, 111300167, 111290243, 111298347, 111301897, 111274525, 111288270, 111307209, 111307210, 111307212, 111307213, 111307214, 111307215, 111308363, 111308365, 111308367, 111281470, 111284872, 111302385, 111302386, 111315889, 111315890, 111283076, 111284369, 111287608, 111287613, 111288124, 111291695, 111292679, 111296160, 111308074, 111307445, 111307446, 111307447, 111307464, 111280008, 111282471, 111285653, 111285680, 111292073, 111310917, 111316982, 111317211, 111317409, 111317533, 111317534, 111317535, 111317560, 111317561, 111299575, 111300720, 111276997, 111285069, 111307216, 111307218, 111307219, 111307220, 111308368, PRXR1, 111275195, 111277415, 111310014, 111295290, 111315950, 111279870, RHS18, 111299997, 111308192, 111293477, 111276611, 111314189, 111314798, 111292610, 111298573, 111280537, 111286122, 111308483, 111287764; peroxiredoxin 6: 111294981, 111295009, 111279845, 111279846.
5-Hydroxyconiferyl alcohol <=> 5-Hydroxy-guaiacyl lignin (R07443, EC 1.11.1.7). Catalysed by peroxidase: 111308273, 111278478, 111307638, 111307639, 111307640, 111311043, 111288037, 111311425, 111287577, 111290518, 111292614, 111292625, 111292660, 111298597, 111314039, 111304021, 111304025, 111309670, 111282364, 111284571, 111285639, 111291984, 111294182, 111297732, 111299045, 111300167, 111290243, 111298347, 111301897, 111274525, 111288270, 111307209, 111307210, 111307212, 111307213, 111307214, 111307215, 111308363, 111308365, 111308367, 111281470, 111284872, 111302385, 111302386, 111315889, 111315890, 111283076, 111284369, 111287608, 111287613, 111288124, 111291695, 111292679, 111296160, 111308074, 111307445, 111307446, 111307447, 111307464, 111280008, 111282471, 111285653, 111285680, 111292073, 111310917, 111316982, 111317211, 111317409, 111317533, 111317534, 111317535, 111317560, 111317561, 111299575, 111300720, 111276997, 111285069, 111307216, 111307218, 111307219, 111307220, 111308368, PRXR1, 111275195, 111277415, 111310014, 111295290, 111315950, 111279870, RHS18, 111299997, 111308192, 111293477, 111276611, 111314189, 111314798, 111292610, 111298573, 111280537, 111286122, 111308483, 111287764; peroxiredoxin 6: 111294981, 111295009, 111279845, 111279846.
Caffeic aldehyde => Coniferyl aldehyde. Caffeic aldehyde + S-Adenosyl-L-methionine <=> Coniferyl aldehyde + S-Adenosyl-L-homocysteine (R06574, EC 2.1.1.68). Catalysed by caffeic acid 3-O-methyltransferase / acetylserotonin O-methyltransferase / flavone 3'-O-methyltransferase: OMT1, 111279932, 111279472, 111297033, 111298242, 111294125, 111295573, 111277023, 111277024, 111296804, 111302720, 111302721.
Coniferyl aldehyde => Ferulate. Coniferyl aldehyde + H2O + NAD+ <=> Ferulate + NADH + H+ (R05700, EC 1.2.1.68). Catalysed by coniferyl-aldehyde dehydrogenase: 111284558.
Ferulate => Feruloyl-CoA. ATP + Ferulate + CoA <=> AMP + Diphosphate + Feruloyl-CoA (R02194, EC 6.2.1.12). Catalysed by 4-coumarate--CoA ligase: 111315901, 111286142, 111280909, 111285230, 111294030, 111281047, 111277733, 111303426, 111303525, 111279044, ACOS5, 111274763, 111301477, 111291061, 111317475, 111284840.
5-Hydroxyferuloyl-CoA => 5-Hydroxyconiferaldehyde. 5-Hydroxyferuloyl-CoA + NADPH + H+ <=> 5-Hydroxyconiferaldehyde + CoA + NADP+ (R06569, EC 1.2.1.44). Catalysed by cinnamoyl-CoA reductase: 111278784, 111281115, 111280911, 111274390.
5-Hydroxyconiferaldehyde => 5-Hydroxyconiferyl alcohol. 5-Hydroxyconiferaldehyde + NADPH + H+ <=> 5-Hydroxyconiferyl alcohol + NADP+ (R06570, EC 1.1.1.195). Catalysed by cinnamyl-alcohol dehydrogenase: 111281780, 111279610, 111308982, 111291051, 111300650, 111311424; cinnamyl-alcohol dehydrogenase: 111274109, 111278566, 111275407.
5-Hydroxyferuloyl-CoA => Sinapoyl-CoA. 5-Hydroxyferuloyl-CoA + S-Adenosyl-L-methionine <=> Sinapoyl-CoA + S-Adenosyl-L-homocysteine (R06578, EC 2.1.1.104). Catalysed by caffeoyl-CoA O-methyltransferase: 111282333, 111284990, 111299150, 111307256, 111300742, 111308951, 111288091, 111296165.
Sinapoyl-CoA => Sinapoyl aldehyde. Sinapoyl aldehyde + CoA + NADP+ <=> Sinapoyl-CoA + NADPH + H+ (R02220, EC 1.2.1.44). Catalysed by cinnamoyl-CoA reductase: 111278784, 111281115, 111280911, 111274390.
Sinapoyl aldehyde => Sinapate. Sinapoyl aldehyde + NAD+ + H2O <=> Sinapate + NADH + H+ (R07441, EC 1.2.1.68). Catalysed by coniferyl-aldehyde dehydrogenase: 111284558.
Sinapate => Sinapoyl-CoA. ATP + Sinapate + CoA <=> AMP + Diphosphate + Sinapoyl-CoA (R02221, EC 6.2.1.12). Catalysed by 4-coumarate--CoA ligase: 111315901, 111286142, 111280909, 111285230, 111294030, 111281047, 111277733, 111303426, 111303525, 111279044, ACOS5, 111274763, 111301477, 111291061, 111317475, 111284840.
Sinapoyl aldehyde => Sinapate. Sinapoyl aldehyde + NADP+ + H2O <=> Sinapate + NADPH + H+ (R07442, EC 1.2.1.68). Catalysed by coniferyl-aldehyde dehydrogenase: 111284558.
Ferulate => 5-Hydroxyferulic acid. Ferulate + NADPH + H+ + Oxygen <=> 5-Hydroxyferulic acid + NADP+ + H2O (R07440, EC 1.14.13.-). Catalysed by ferulate-5-hydroxylase: 111291905, 111308820, 111317224, 111300806.
5-Hydroxyferulic acid => Sinapate. S-Adenosyl-L-methionine + 5-Hydroxyferulic acid <=> S-Adenosyl-L-homocysteine + Sinapate (R02379, EC 2.1.1.68). Catalysed by caffeic acid 3-O-methyltransferase / acetylserotonin O-methyltransferase / flavone 3'-O-methyltransferase: OMT1, 111279932, 111279472, 111297033, 111298242, 111294125, 111295573, 111277023, 111277024, 111296804, 111302720, 111302721.
5-Hydroxyferulic acid => 5-Hydroxyferuloyl-CoA. 5-Hydroxyferulic acid + CoA + ATP <=> 5-Hydroxyferuloyl-CoA + AMP + Diphosphate (R06583, EC 6.2.1.12). Catalysed by 4-coumarate--CoA ligase: 111315901, 111286142, 111280909, 111285230, 111294030, 111281047, 111277733, 111303426, 111303525, 111279044, ACOS5, 111274763, 111301477, 111291061, 111317475, 111284840.
Coniferyl aldehyde => Ferulate. Coniferyl aldehyde + H2O + NADP+ <=> Ferulate + NADPH + H+ (R05701, EC 1.2.1.68). Catalysed by coniferyl-aldehyde dehydrogenase: 111284558.
Caffeate => Caffeoyl-CoA. ATP + Caffeate + CoA <=> AMP + Diphosphate + Caffeoyl-CoA (R01943, EC 6.2.1.12). Catalysed by 4-coumarate--CoA ligase: 111315901, 111286142, 111280909, 111285230, 111294030, 111281047, 111277733, 111303426, 111303525, 111279044, ACOS5, 111274763, 111301477, 111291061, 111317475, 111284840.
Caffeate => Ferulate. S-Adenosyl-L-methionine + Caffeate <=> S-Adenosyl-L-homocysteine + Ferulate (R03366, EC 2.1.1.68). Catalysed by caffeic acid 3-O-methyltransferase / acetylserotonin O-methyltransferase / flavone 3'-O-methyltransferase: OMT1, 111279932, 111279472, 111297033, 111298242, 111294125, 111295573, 111277023, 111277024, 111296804, 111302720, 111302721.
4-Coumaryl alcohol => 4-Hydroxycinnamyl alcohol 4-D-glucoside. UDP-glucose + 4-Coumaryl alcohol <=> UDP + 4-Hydroxycinnamyl alcohol 4-D-glucoside (R04005, EC 2.4.1.111). Catalysed by coniferyl-alcohol glucosyltransferase: 111291807, 111292598, 111292602, 111316230, 111292185.
4-Coumaryl alcohol <=> p-Hydroxyphenyl lignin (R04007, EC 1.11.1.7). Catalysed by peroxidase: 111308273, 111278478, 111307638, 111307639, 111307640, 111311043, 111288037, 111311425, 111287577, 111290518, 111292614, 111292625, 111292660, 111298597, 111314039, 111304021, 111304025, 111309670, 111282364, 111284571, 111285639, 111291984, 111294182, 111297732, 111299045, 111300167, 111290243, 111298347, 111301897, 111274525, 111288270, 111307209, 111307210, 111307212, 111307213, 111307214, 111307215, 111308363, 111308365, 111308367, 111281470, 111284872, 111302385, 111302386, 111315889, 111315890, 111283076, 111284369, 111287608, 111287613, 111288124, 111291695, 111292679, 111296160, 111308074, 111307445, 111307446, 111307447, 111307464, 111280008, 111282471, 111285653, 111285680, 111292073, 111310917, 111316982, 111317211, 111317409, 111317533, 111317534, 111317535, 111317560, 111317561, 111299575, 111300720, 111276997, 111285069, 111307216, 111307218, 111307219, 111307220, 111308368, PRXR1, 111275195, 111277415, 111310014, 111295290, 111315950, 111279870, RHS18, 111299997, 111308192, 111293477, 111276611, 111314189, 111314798, 111292610, 111298573, 111280537, 111286122, 111308483, 111287764; peroxiredoxin 6: 111294981, 111295009, 111279845, 111279846.
5-O-Caffeoylshikimic acid => Caffeate. 5-O-Caffeoylshikimic acid + H2O <=> Caffeate + Shikimate (R10701, EC 3.1.1.-). Catalysed by caffeoylshikimate esterase: 111305062, 111296902, 111274117, 111317385, 111313402, 111314704, 111305745, 111310247.

Compounds on the reference map, across all species
L-Phenylalanine; L-Tyrosine; p-Coumaroyl-CoA; Spermidine; Caffeoyl-CoA; Feruloyl-CoA; Sinapoyl-CoA; trans-Cinnamate; Sinapate; Cinnamoyl-CoA; Coniferyl alcohol; Coniferin; 4-Coumarate; Chlorogenate; Cinnamaldehyde; Sinapine; 1-O-Sinapoyl-beta-D-glucose; Caffeate; Ferulate; Syringin; Sinapyl alcohol; 4-Coumaryl alcohol; Coniferyl aldehyde; Sinapoyl malate; 4-Coumaroylshikimate; 3-(2-Carboxyethenyl)-cis,cis-muconate; 4-Hydroxycinnamyl aldehyde; Sinapoyl aldehyde; 5-Hydroxyferulic acid; 4-Hydroxystyrene; 4-Hydroxycinnamyl alcohol 4-D-glucoside; 4-Vinylcatechol; Anethole; 5-O-Caffeoylshikimic acid; Estragole; Eugenol; Methyleugenol; Isoeugenol; Methylisoeugenol; Caffeic aldehyde; 5-Hydroxyferuloyl-CoA; 5-Hydroxyconiferaldehyde; 5-Hydroxyconiferyl alcohol; Caffeyl alcohol; p-Coumaroyl quinic acid; p-Hydroxyphenyl lignin; Guaiacyl lignin; Syringyl lignin; 5-Hydroxy-guaiacyl lignin; Chavicol; N1,N5,N10-Tricoumaroyl spermidine; N1,N5,N10-Tricaffeoyl spermidine; N1,N5,N10-Triferuloyl spermidine; N1,N5,N10-Tri(hydroxyferuloyl) spermidine; N1,N5-Di(hydroxyferuloyl)-N10-sinapoyl spermidine; Coniferyl acetate; Isochavicol; Coumaryl acetate

Modules complete in this genome
Flavanone biosynthesis, phenylalanine => naringenin (M00137)
Monolignol biosynthesis, phenylalanine/tyrosine => monolignol (M00039)

Related pathways
Ubiquinone and other terpenoid-quinone biosynthesis; Phenylalanine, tyrosine and tryptophan biosynthesis; Flavonoid biosynthesis; Stilbenoid, diarylheptanoid and gingerol biosynthesis
